A KEGG organism pathway
Organism: Pyrgilauda ruficollis (rufous-necked snowfinch) (Eukaryotes > Animals > Birds > Passeriformes)
The steps and any description are KEGG's general ones. This genome's genes are matched to them by orthology.

Reaction sequence 1:
1) Glycine => 5-Aminolevulinate. Succinyl-CoA + Glycine <=> 5-Aminolevulinate + CoA + CO2 (R00830, EC 2.3.1.37). Catalysed by 5-aminolevulinate synthase: ALAS1 (121351560), 121365282.
2) 5-Aminolevulinate => Porphobilinogen. 2 5-Aminolevulinate <=> Porphobilinogen + 2 H2O (R00036, EC 4.2.1.24). Catalysed by porphobilinogen synthase: ALAD (121357630).
3) Porphobilinogen => Hydroxymethylbilane. 4 Porphobilinogen + H2O <=> Hydroxymethylbilane + 4 Ammonia (R00084, EC 2.5.1.61). Catalysed by hydroxymethylbilane synthase: HMBS (121348477).
4) Hydroxymethylbilane => Uroporphyrinogen III. Hydroxymethylbilane <=> Uroporphyrinogen III + H2O (R03165, EC 4.2.1.75). Catalysed by uroporphyrinogen-III synthase: UROS (121350203).
5) Uroporphyrinogen III => Coproporphyrinogen III. Uroporphyrinogen III <=> Coproporphyrinogen III + 4 CO2 (R03197, EC 4.1.1.37). Catalysed by uroporphyrinogen decarboxylase: UROD (121362089).
6) Coproporphyrinogen III => Protoporphyrinogen IX. Coproporphyrinogen III + Oxygen <=> Protoporphyrinogen IX + 2 CO2 + 2 H2O (R03220, EC 1.3.3.3). Catalysed by coproporphyrinogen III oxidase: CPOX (121351737).
7) Protoporphyrinogen IX => Protoporphyrin. Protoporphyrinogen IX + 3 Oxygen <=> Protoporphyrin + 3 Hydrogen peroxide (R03222, EC 1.3.3.4). Catalysed by protoporphyrinogen/coproporphyrinogen III oxidase: PPOX (121361274).
8) Protoporphyrin => Heme. Protoporphyrin + Fe2+ <=> Heme + 2 H+ (R00310, EC 4.98.1.1). Catalysed by protoporphyrin/coproporphyrin ferrochelatase: FECH (121355721).

Reaction sequence 2 (genes listed for only part of it):
1) L-Glutamyl-tRNA(Glu) => (S)-4-Amino-5-oxopentanoate. Reaction R04109. No gene is listed for this step.
2) (S)-4-Amino-5-oxopentanoate => 5-Aminolevulinate. Reaction R02272. No gene is listed for this step.
3) 5-Aminolevulinate => Porphobilinogen. Reaction R00036 (ALAD), as in step 2 of reaction sequence 1.
4) Porphobilinogen => Hydroxymethylbilane. Reaction R00084 (HMBS), as in step 3 of reaction sequence 1.
5) Hydroxymethylbilane => Uroporphyrinogen III. Reaction R03165 (UROS), as in step 4 of reaction sequence 1.
6) Uroporphyrinogen III => Coproporphyrinogen III. Reaction R03197 (UROD), as in step 5 of reaction sequence 1.
7) Coproporphyrinogen III => Coproporphyrin III. Coproporphyrinogen III + 3 Oxygen <=> Coproporphyrin III + 3 Hydrogen peroxide (R04178, EC 1.3.3.15). Catalysed by protoporphyrinogen/coproporphyrinogen III oxidase: PPOX.
8) Coproporphyrin III => Fe-coproporphyrin III. Fe-coproporphyrin III + 2 H+ <=> Coproporphyrin III + Fe2+ (R11329, EC 4.99.1.9). Catalysed by protoporphyrin/coproporphyrin ferrochelatase: FECH.
9) Fe-coproporphyrin III => Heme. Reaction R11522. No gene is listed for this step.

Further reactions:
* L-Glutamate => L-Glutamyl-tRNA(Glu). tRNA(Glu) + L-Glutamate + ATP <=> L-Glutamyl-tRNA(Glu) + Diphosphate + AMP (R05578, EC 6.1.1.17). Catalysed by glutamyl-tRNA synthetase: EARS2 (121365840); bifunctional glutamyl/prolyl-tRNA synthetase: EPRS1 (121358544).
* Cob(II)yrinate a,c diamide => Adenosyl cobyrinate a,c diamide. 2 ATP + 2 Cob(II)yrinate a,c diamide + [Reduced NADPH---hemoprotein reductase] <=> 2 Triphosphate + 2 Adenosyl cobyrinate a,c diamide + [Oxidized NADPH---hemoprotein reductase] (R12184, EC 2.5.1.17). Catalysed by cob(I)alamin adenosyltransferase: MMAB (121365114).
* Cob(I)yrinate a,c diamide => Adenosyl cobyrinate a,c diamide. Cob(I)yrinate a,c diamide + ATP <=> Adenosyl cobyrinate a,c diamide + Triphosphate (R05220, EC 2.5.1.17). Catalysed by cob(I)alamin adenosyltransferase: MMAB.
* Uroporphyrinogen I => Coproporphyrinogen I. Uroporphyrinogen I <=> Coproporphyrinogen I + 4 CO2 (R04972, EC 4.1.1.37). Catalysed by uroporphyrinogen decarboxylase: UROD.
* Heme <=> Biliverdin + Fe2+. Heme + 3 [Reduced NADPH---hemoprotein reductase] + 3 Oxygen <=> Biliverdin + CO + Fe2+ + 3 [Oxidized NADPH---hemoprotein reductase] + 3 H2O (R00311, EC 1.14.14.18). Catalysed by heme oxygenase 1: HMOX1 (121361086); heme oxygenase 2: HMOX2 (121350794).
* Fe2+ => Fe3+. Oxygen + 4 Fe2+ + 4 H+ <=> 4 Fe3+ + 2 H2O (R00078, EC 1.16.3.1). Catalysed by ferritin heavy chain: 121354753, 121364457; ceruloplasmin: CP (121353703); hephaestin: HEPH (121363232), HEPHL1 (121364136); frataxin: FXN (121363341).
* Biliverdin => Bilirubin. Bilirubin + NAD+ <=> Biliverdin + NADH + H+ (R02391, EC 1.3.1.24). Catalysed by biliverdin reductase: BLVRA (121352902).
* Bilirubin => Bilirubin beta-diglucuronide. 2 UDP-glucuronate + Bilirubin <=> 2 UDP + Bilirubin beta-diglucuronide (R02389, EC 2.4.1.17). Catalysed by glucuronosyltransferase: 121352642, 121352656, 121360229.
* Bilirubin beta-diglucuronide => D-Urobilinogen. Bilirubin beta-diglucuronide + 2 H2O + 3 Reduced acceptor <=> D-Urobilinogen + 2 D-Glucuronate + 3 Acceptor (R04979, EC 3.2.1.31). Catalysed by beta-glucuronidase: GUSB (121361619).
* Biliverdin => Bilirubin. Bilirubin + NADP+ <=> Biliverdin + NADPH + H+ (R02393, EC 1.3.1.24). Catalysed by biliverdin reductase: BLVRA.
* Heme => Cytochrome c. Cytochrome c <=> Apocytochrome c + Heme (R02480, EC 4.4.1.17). Catalysed by cytochrome c heme-lyase: 121362026.
* Heme => Heme O. Heme + H2O + trans,trans-Farnesyl diphosphate <=> Heme O + Diphosphate (R07411, EC 2.5.1.141). Catalysed by heme o synthase: 121354190.
* Heme O => Heme A. Heme O + H2O + 2 Acceptor <=> Heme A + 2 Reduced acceptor (R07412, EC 1.17.99.9). Catalysed by heme a synthase: COX15 (121350135).
* Cob(I)alamin => Cobamide coenzyme. ATP + Cob(I)alamin <=> Triphosphate + Cobamide coenzyme (R01492, EC 2.5.1.17). Catalysed by cob(I)alamin adenosyltransferase: MMAB.
* Cobinamide => Adenosyl cobinamide. ATP + Cobinamide <=> Triphosphate + Adenosyl cobinamide (R07268, EC 2.5.1.17). Catalysed by cob(I)alamin adenosyltransferase: MMAB.

Name of this pathway: Porphyrin metabolism - Pyrgilauda ruficollis (rufous-necked snowfinch)
KEGG pathway pruf00860
Class: Metabolism > Metabolism of cofactors and vitamins

Modules complete in this genome:
* Heme biosynthesis, animals and fungi, glycine => heme (M00868)
